Organism: Capsella grandiflora. PlantSEED functional roles with their genes and reactions; genes were assigned by protein similarity to curated Arabidopsis enzymes.

Arabinose 5-phosphate isomerase (EC 5.3.1.13)
  genes: Cagra.1742s0051.1
  D-Arabinose5-phosphate <=> D-Ribulose5-phosphate
2-Keto-3-deoxy-D-manno-octulosonate-8-phosphate synthase (EC 2.5.1.55)
  genes: Cagra.1725s0024.1, Cagra.0824s0006.1
  H2O + Phosphoenolpyruvate + D-Arabinose5-phosphate => Phosphate + 3-Deoxy-D-manno-octulosonate8-phosphate
3-deoxy-manno-octulosonate cytidylyltransferase (EC 2.7.7.38)
  genes: Cagra.0946s0035.1
  CTP + KDO => PPi + CMP-KDO
Lipid IVA 3-deoxy-D-manno-octulosonic acid transferase (EC 2.4.99.12) [often with (EC 2.4.99.13) also]
  genes: Cagra.0154s0027.1
  CMP-KDO + Lipid IV(A) => CMP + H+ + KDO-lipid IV(A)
  CMP-KDO + KDO-lipid IV(A) => CMP + H+ + kdo2-lipid iva
Lipid-A-disaccharide synthase (EC 2.4.1.182)
  genes: Cagra.1097s0010.1
  UDP-2,3-bis(3-hydroxytetradecanoyl)glucosamine + Lipid X <=> UDP + H+ + Lipid A disaccharide
Tetraacyldisaccharide 4'-kinase (EC 2.7.1.130)
  genes: Cagra.0316s0018.1
  ATP + Lipid A disaccharide <=> ADP + H+ + Lipid IV(A)
UDP-3-O-[3-hydroxymyristoyl] glucosamine N-acyltransferase (EC 2.3.1.191)
  genes: Cagra.1062s0014.1
  UDP-2,3-bis(3-hydroxytetradecanoyl)glucosamine + ACP <=> UDP-3-O-(beta-hydroxymyristoyl)-D-glucosamine + HMA
Acyl-[acyl-carrier-protein]--UDP-N-acetylglucosamine O-acyltransferase (EC 2.3.1.129)
  genes: Cagra.0495s0023.1
  UDP-N-acetylglucosamine + H+ + HMA <=> UDP-3-O-(beta-hydroxymyristoyl)-N-acetylglucosamine + ACP
UDP-3-O-[3-hydroxymyristoyl] N-acetylglucosamine deacetylase (EC 3.5.1.108)
  genes: Cagra.1265s0001.1
  H2O + UDP-3-O-(beta-hydroxymyristoyl)-N-acetylglucosamine <=> Acetate + UDP-3-O-(beta-hydroxymyristoyl)-D-glucosamine
Fatty acid omega-hydroxylase (EC 1.14.13.-)
  genes: Cagra.2968s0015.1, Cagra.1968s0100.1, Cagra.0050s0100.1, Cagra.1261s0027.1
  NADPH + O2 + H+ + cis-9,10-Epoxystearic acid => H2O + NADP + 9,10-Epoxy-18-hydroxystearate
  NADPH + O2 + H+ + 9,10-Dihydroxystearic acid => H2O + NADP + 9,10,18-Trihydroxystearate
  NADPH + O2 + H+ + Palmitate => H2O + NADP + 16-Hydroxypalmitate
  2 NADPH + O2 + Oleate => H2O + 2 NADP + 18-Hydroxyoleate
Long-chain fatty acid omega-alcohol dehydrogenase (EC 1.1.1.-)
  genes: Cagra.1013s0014.1
  NADP + 18-Hydroxyoleate <=> NADPH + H+ + 18-Oxooleate
  NADP + 16-Hydroxypalmitate <=> NADPH + H+ + 16-Oxo-palmitate

PlantSEED subsystem: Lipid A biosynthesis.
Class: Lipids
MetaCyc pathways covered: Kdo transfer to lipid IVA I; lipid IVA biosynthesis; CMP-3-deoxy-D-manno-octulosonate biosynthesis